IMP biosynthesis via de novo pathway in Clostridium sartagoforme AAU1

Class: Purine metabolism. Proteins placed by automatic annotation (unreviewed entries).

Sub-pathway: IMP from 5-formamido-1-(5-phospho-D-ribosyl)imidazole-4-carboxamide
Step 1 of 1: IMP cyclohydrolase (EC 3.5.4.10); phosphoribosylaminoimidazolecarboxamide formyltransferase (EC 2.1.2.3). Genes: purH (A500_08216, R9CBL8)
  IMP + H2O = 5-formamido-1-(5-phospho-D-ribosyl)imidazole-4-carboxamide [RHEA:18445]
  (6R)-10-formyltetrahydrofolate + 5-amino-1-(5-phospho-beta-D-ribosyl)imidazole-4-carboxamide = 5-formamido-1-(5-phospho-D-ribosyl)imidazole-4-carboxamide + (6S)-5,6,7,8-tetrahydrofolate [RHEA:22192]

Sub-pathway: N(1)-(5-phospho-D-ribosyl)glycinamide from 5-phospho-alpha-D-ribose 1-diphosphate
Step 1 of 2: amidophosphoribosyltransferase (EC 2.4.2.14). Genes: purF (A500_08231, R9CAV2)
  5-phospho-beta-D-ribosylamine + L-glutamate + diphosphate = 5-phospho-alpha-D-ribose 1-diphosphate + L-glutamine + H2O [RHEA:14905]
Step 2 of 2: phosphoribosylamine--glycine ligase (EC 6.3.4.13). Genes: purD (A500_08211, R9CAK9)
  5-phospho-beta-D-ribosylamine + glycine + ATP = N(1)-(5-phospho-beta-D-ribosyl)glycinamide + ADP + phosphate + H(+) [RHEA:17453]

Sub-pathway: N(2)-formyl-N(1)-(5-phospho-D-ribosyl)glycinamide from N(1)-(5-phospho-D-ribosyl)glycinamide (10-formyl THF route)
Step 1 of 1: phosphoribosylglycinamide formyltransferase 1 (EC 2.1.2.2). Genes: purN (A500_08221, R9CGT3)
  N(1)-(5-phospho-beta-D-ribosyl)glycinamide + (6R)-10-formyltetrahydrofolate = N(2)-formyl-N(1)-(5-phospho-beta-D-ribosyl)glycinamide + (6S)-5,6,7,8-tetrahydrofolate + H(+) [RHEA:15053]

Sub-pathway: 5-amino-1-(5-phospho-D-ribosyl)imidazole from N(2)-formyl-N(1)-(5-phospho-D-ribosyl)glycinamide
Step 2 of 2: phosphoribosylformylglycinamidine cyclo-ligase (EC 6.3.3.1). Genes: purM (A500_08226, R9CAR2)
  2-formamido-N(1)-(5-O-phospho-beta-D-ribosyl)acetamidine + ATP = 5-amino-1-(5-phospho-beta-D-ribosyl)imidazole + ADP + phosphate + H(+) [RHEA:23032]

Sub-pathway: 5-amino-1-(5-phospho-D-ribosyl)imidazole-4-carboxylate from 5-amino-1-(5-phospho-D-ribosyl)imidazole (N5-CAIR route)
Step 2 of 2: 5-(carboxyamino)imidazole ribonucleotide mutase (EC 5.4.99.18). Genes: purE (A500_08241, R9CBM2)
  5-carboxyamino-1-(5-phospho-D-ribosyl)imidazole + H(+) = 5-amino-1-(5-phospho-D-ribosyl)imidazole-4-carboxylate [RHEA:13193]

Sub-pathway: 5-amino-1-(5-phospho-D-ribosyl)imidazole-4-carboxamide from 5-amino-1-(5-phospho-D-ribosyl)imidazole-4-carboxylate
Step 1 of 2: phosphoribosylaminoimidazolesuccinocarboxamide synthase (EC 6.3.2.6). Genes: purC (A500_08236, R9CAL3)
  5-amino-1-(5-phospho-D-ribosyl)imidazole-4-carboxylate + L-aspartate + ATP = (2S)-2-[5-amino-1-(5-phospho-beta-D-ribosyl)imidazole-4-carboxamido]succinate + ADP + phosphate + 2 H(+) [RHEA:22628]
Step 2 of 2: adenylosuccinate lyase (EC 4.3.2.2). Genes: A500_04231 (R9CEM6)
  (2S)-2-[5-amino-1-(5-phospho-beta-D-ribosyl)imidazole-4-carboxamido]succinate = 5-amino-1-(5-phospho-beta-D-ribosyl)imidazole-4-carboxamide + fumarate [RHEA:23920]
  N(6)-(1,2-dicarboxyethyl)-AMP = fumarate + AMP [RHEA:16853]
